# Coronavirus disease - COVID-19 - Sciurus carolinensis (gray squirrel)
KEGG pathway ncar05171
Organism: Sciurus carolinensis (gray squirrel) (Eukaryotes > Animals > Mammals > Rodents)
The steps and any description are KEGG's general ones. This genome's genes are matched to them by orthology.
Class: Human Diseases > Infectious disease: viral

## Interactions and regulation (reference wiring, genes placed by orthology)
Angiotensin II activates Agtr1.
Ace2 has lost its interaction with Angiotensin (1-7).
Angiotensin (1-7) has lost its interaction with 124989791 [MAS1].
Cybb activates Superoxide/Hydrogen peroxide.
Superoxide/Hydrogen peroxide activates Nfkb1/Rela.
Nfkb1/Rela induces expression of Tnf, Il6, Il12a/Il12b, 124958931 [MMP3], Mmp1, 124980085 [CCL2]/124980086 [CCL2] and Cxcl8/124994380 [IL8].
Tnf activates Tnfrsf1a.
Tnfrsf1a indirectly activates Nfkbia/Nfkbib.
Hbegf activates Egfr.
Adam17 activates Tnf, Hbegf and Il6r.
RNA has lost its interaction with the complex of Rps3 group (Rps3, Rps4x, Rps5, Rps7, Rps8, Rps9, Rps11, Rps12, Rps14, Rps16, Rps17, Rps19, Rps23, Rps26, Rps27a, Fau, Rpsa, 124964553 [RP-S2e], 124965292 [RP-S6e], 124993452 [RP-S6e], 124983894 [RP-S13e], 124964863 [RP-S15Ae], 124978989 [RP-S15Ae], 124963547 [RP-S17e], 124983388 [RP-S20e], 124962898 [RP-S21e], 124992584 [RP-S24e], 124972227 [RP-S27e]) + Rpl4 group (Rpl4, Rpl5, Rpl6, Rpl7, Rpl8, Rpl10a, Rpl11, Rpl12, Rpl13, Rpl13a, Rpl14, Rpl18, Rpl18a, Rpl19, Rpl21, Rpl22, Rpl22l1, Rpl24, Rpl26l1, Rpl27, Rpl28, Rpl34, Rpl35, Rpl37a, Rpl39, Uba52, Rplp0, Rplp1, Rplp2, 124985773 [RP-L22e], 124988907 [RP-L22e], 124992438 [RP-L23Ae], 124977439 [RP-L26e], 124962899 [RP-L27e], 124983464 [RP-L27e], 124986990 [RP-L27e], 124959500 [RP-L30e], 124988250 [RP-L30e], 124988828 [RP-L30e], 124968489 [RP-L32e], 124983692 [RP-L35Ae], 124958249 [RP-L37e], 124981260 [RP-L37e], 124968641 [RP-L40e], 124980787 [RP-L40e], 124988961 [RP-L40e], 124958330 [RP-LP1]).
Il6 activates Il6r.
Il6r activates Il6st.
Il6st activates Jak1.
Jak1 activates Stat3.
Stat3 activates Nfkb1/Rela.
Il6 activates the complex of Il6r + Il6st.
The complex of Il6r + Il6st activates Jak1.
124974743 [IGH] binds Fcgr2a.
Fcgr2a activates Syk.
Fcgr2a indirectly activates Mapk3 group (Mapk3, Mapk1, Mapk12, Mapk11, Mapk14, Mapk13, 124978202 [P38]).
Syk activates Pik3cd group (Pik3cd, Pik3cb, Pik3ca, Pik3r2, Pik3r1) and Plcg1/Plcg2.
Plcg1/Plcg2 activates Diacylglycerol.
Diacylglycerol activates Prkca/Prkcb/Prkcg.
Tlr2/Tlr4 activates Myd88.
Myd88 activates Irak1/Irak4.
Irak1/Irak4 activates Traf6.
Traf6 activates the complex of Map3k7 + Tab2.
Tlr7/Tlr8 activates Irak1/Irak4.
Map3k7 indirectly activates Mapk8/Mapk9/Mapk10.
Map3k7 activates Chuk/Ikbkb/Ikbkg by phosphorylation.
Mapk8/Mapk9/Mapk10 activates Fam228a/Jun/Fos by phosphorylation.
Chuk/Ikbkb/Ikbkg phosphorylates Nfkbib/Nfkbia.
Nfkb1/Rela induces expression of Nlrp3.
Isg15 binds Ifih1.
Ifih1 activates Mavs.
Mavs activates Traf3.
Traf3 activates the complex of Ikbke + Tbk1.
The complex of Ikbke + Tbk1 activates Irf3 by phosphorylation.
Irf3 induces expression of 124964632 [IFNA] group (124964632 [IFNA], 124964656 [IFNA], 124964659 [IFNA], 124964665 [IFNA], 124964666 [IFNA], 124964667 [IFNA], 124964668 [IFNA], 124964675 [IFNA], 124964679 [IFNA], 124964683 [IFNA], 124964869 [IFNA]) and Ifnb1 group (Ifnb1, 124963924 [IFNB], 124963958 [IFNB], 124964114 [IFNB], 124965019 [IFNB]).
Rigi activates Mavs.
Isg15 binds Irf3.
Cgas activates Cyclic GMP-AMP.
Cyclic GMP-AMP activates Sting1.
Sting1 binds Tbk1.
Tbk1 activates Irf3.
Ifnar1/Ifnar2 binds Jak1/Tyk2.
Jak1/Tyk2 activates Stat1 and Stat2 by phosphorylation.
Stat2 binds Irf9.
Irf9 induces expression of Adar, 124991784 [OAS] and Eif2ak2.
Stat1 binds Irf9.
124974743 [IGH] binds C1qa group (C1qa, C1qb, C1qc, C1r, C1s).
C1qa group activates C2 and C4a.
Cfb activates C3.
C3 activates C3ar1.
124964350 [C5] activates C6 group (C6, C7, C8a, C8b, C8g, C9, 124964350 [C5]) and C5ar1.
C5ar1 indirectly activates Selp and Vwf.
C7 group (C6, C7, C8a, C8b, C8g, C9) activates C6 group.
Mbl2/124984400 [MBL] activates Masp1/Masp2.
Masp1/Masp2 activates Masp1 and F2.
Masp1 activates Cfd.
Cfd activates C3.
F2 activates F13a1/F13b.

## Genes
Pik3cd (124963509): phosphatidylinositol 4,5-bisphosphate 3-kinase catalytic subunit delta isoform isoform X1 [K00922; EC 2.7.1.153]
Pik3cb (124993166): phosphatidylinositol 4,5-bisphosphate 3-kinase catalytic subunit beta isoform [K00922; EC 2.7.1.153]
Pik3ca (124993330): phosphatidylinositol 4,5-bisphosphate 3-kinase catalytic subunit alpha isoform [K00922; EC 2.7.1.153]
Plcg1 (124977089): 1-phosphatidylinositol 4,5-bisphosphate phosphodiesterase gamma-1 [K01116; EC 3.1.4.11]
124980409: angiotensin-converting enzyme isoform X1 [K01283; EC 3.4.15.1]
124980587: angiotensin-converting enzyme-like protein Ace3 [K01283; EC 3.4.15.1]
F2 (124960707): prothrombin-like isoform X1 [K01313; EC 3.4.21.5]
C1r (124982534): complement C1r subcomponent [K01330; EC 3.4.21.41]
C1s (124983519): complement C1s subcomponent-like [K01331; EC 3.4.21.42]
C2 (124989526): complement C2 [K01332; EC 3.4.21.43]
Cfd (124968607): complement factor D [K01334; EC 3.4.21.46]
Cfb (124989525): LOW QUALITY PROTEIN: complement factor B-like [K01335; EC 3.4.21.47]
124958768: caspase-1-like isoform X1 [K01370; EC 3.4.22.36]
Mmp1 (124959000): LOW QUALITY PROTEIN: interstitial collagenase-like [K01388; EC 3.4.24.7]
124958931: stromelysin-1-like [K01394; EC 3.4.24.17]
Nfkb1 (124994613): nuclear factor NF-kappa-B p105 subunit [K02580]
Nfkbib (124966815): NF-kappa-B inhibitor beta [K02581]
Pik3r2 (124968815): phosphatidylinositol 3-kinase regulatory subunit beta [K02649]
Pik3r1 (124986648): phosphatidylinositol 3-kinase regulatory subunit alpha isoform X1 [K02649]
Prkca (124979014): protein kinase C alpha type isoform X1 [K02677; EC 2.7.11.13]
Rpl10a (124988175): large subunit ribosomal protein L10Ae [K02865]
Rpl11 (124978123): large subunit ribosomal protein L11e [K02868]
Rpl12 (124964010): 60S ribosomal protein L12 [K02870]
Rpl13a (124967622): large subunit ribosomal protein L13Ae [K02872]
Rpl13 (124967318): large subunit ribosomal protein L13e [K02873]
Rpl14 (124969143): large subunit ribosomal protein L14e [K02875]
Rpl18a (124968716): large subunit ribosomal protein L18Ae [K02882]
Rpl18 (124966671): large subunit ribosomal protein L18e [K02883]
Rpl19 (124980051): large subunit ribosomal protein L19e [K02885]
Rpl21 (124984906): 60S ribosomal protein L21 [K02889]
Rpl22 (124980039): 60S ribosomal protein L22 isoform X1 [K02891]
124985773: 60S ribosomal protein L22-like [K02891]
124988907: 60S ribosomal protein L22-like 1 [K02891]
Rpl22l1 (124993056): 60S ribosomal protein L22-like 1 isoform X1 [K02891]
124992438: 60S ribosomal protein L23a-like [K02893]
Rpl24 (124993539): 60S ribosomal protein L24 [K02896]
124977439: 60S ribosomal protein L26-like [K02898]
Rpl26l1 (124987079): 60S ribosomal protein L26-like 1 [K02898]
124962899: 60S ribosomal protein L27-like [K02901]
Rpl27 (124979190): 60S ribosomal protein L27 [K02901]
124983464: 60S ribosomal protein L27-like [K02901]
124986990: 60S ribosomal protein L27-like [K02901]
Rpl28 (124966939): large subunit ribosomal protein L28e [K02903]
124959500: 60S ribosomal protein L30-like [K02908]
124988250: 60S ribosomal protein L30-like [K02908]
124988828: 60S ribosomal protein L30-like [K02908]
124968489: 60S ribosomal protein L32-like [K02912]
Rpl34 (124994566): 60S ribosomal protein L34 [K02915]
124983692: 60S ribosomal protein L35a-like [K02917]
Rpl35 (124965012): large subunit ribosomal protein L35e [K02918]
Rpl37a (124979855): large subunit ribosomal protein L37Ae [K02921]
124958249: 60S ribosomal protein L37-like [K02922]
124981260: 60S ribosomal protein L37-like [K02922]
Rpl39 (124972148): 60S ribosomal protein L39 [K02924]
Uba52 (124968426): ubiquitin-60S ribosomal protein L40 [K02927]
124968641: ubiquitin-like [K02927]
124980787: ubiquitin-like [K02927]
124988961: ubiquitin-60S ribosomal protein L40-like [K02927]
Rpl4 (124976365): large subunit ribosomal protein L4e [K02930]
Rpl5 (124977606): 60S ribosomal protein L5 isoform X1 [K02932]
Rpl6 (124991946): large subunit ribosomal protein L6e [K02934]
Rpl7 (124990663): large subunit ribosomal protein L7e [K02937]
Rpl8 (124995231): large subunit ribosomal protein L8e [K02938]
Rplp0 (124990844): large subunit ribosomal protein LP0 [K02941]
124958330: 60S acidic ribosomal protein P1-like [K02942]
Rplp1 (124977611): 60S acidic ribosomal protein P1 [K02942]
Rplp2 (124959020): large subunit ribosomal protein LP2 [K02943]
Rps11 (124967104): small subunit ribosomal protein S11e [K02949]
Rps12 (124988650): 40S ribosomal protein S12 [K02951]
124983894: 40S ribosomal protein S13-like [K02953]
Rps14 (124986726): small subunit ribosomal protein S14e [K02955]
124964863: 40S ribosomal protein S15a-like [K02957]
124978989: 40S ribosomal protein S15a-like [K02957]
Rps16 (124966832): small subunit ribosomal protein S16e [K02960]
124963547: 40S ribosomal protein S17-like [K02962]
Rps17 (124976949): 40S ribosomal protein S17 [K02962]
Rps19 (124966543): small subunit ribosomal protein S19e [K02966]
124983388: 40S ribosomal protein S20-like [K02969]
124962898: 40S ribosomal protein S21-like [K02971]
Rps23 (124987451): 40S ribosomal protein S23 [K02973]
124992584: 40S ribosomal protein S24-like [K02974]
Rps26 (124983090): 40S ribosomal protein S26 isoform X1 [K02976]
Rps27a (124963395): ubiquitin-40S ribosomal protein S27a [K02977]
124972227: 40S ribosomal protein S27-like [K02978]
124964553: 40S ribosomal protein S2-like [K02981]
Fau (124959864): FAU ubiquitin-like and ribosomal protein S30 [K02983]
Rps3 (124960550): small subunit ribosomal protein S3e [K02985]
Rps4x (124971900): 40S ribosomal protein S4, X isoform [K02987]
Rps5 (124966749): small subunit ribosomal protein S5e [K02989]
124965292: 40S ribosomal protein S6-like [K02991]
124993452: LOW QUALITY PROTEIN: 40S ribosomal protein S6-like [K02991]
Rps7 (124963132): 40S ribosomal protein S7 [K02993]
Rps8 (124988428): small subunit ribosomal protein S8e [K02995]
Rps9 (124967149): small subunit ribosomal protein S9e [K02997]
Rpsa (124968694): 40S ribosomal protein SA [K02998]
Tnf (124988890): tumor necrosis factor superfamily, member 2 [K03156]
Tnfrsf1a (124984003): tumor necrosis factor receptor superfamily member 1A-like [K03158]
Traf3 (124976672): TNF receptor-associated factor 3 [K03174]
Traf6 (124959952): TNF receptor-associated factor 6 [K03175; EC 2.3.2.27]
Vwf (124982604): von Willebrand factor [K03900]
Fga (124995072): fibrinogen alpha chain-like [K03903]
Fgb (124994158): fibrinogen beta chain [K03904]
Fgg (124994068): fibrinogen gamma chain isoform X1 [K03905]
F13b (124961121): coagulation factor XIII B polypeptide [K03906]
F13a1 (124989708): coagulation factor XIII A chain [K03917; EC 2.3.2.13]
C1qa (124992781): complement C1q subcomponent subunit A-like [K03986]
C1qb (124981820): complement C1q subcomponent subunit B-like isoform X1 [K03987]
C1qc (124991547): complement C1q subcomponent subunit C-like [K03988]
C4a (124988769): complement C4-A [K03989]
C3 (124968300): complement C3 [K03990]
124984400: mannose-binding protein A-like [K03991]
Mbl2 (124985057): mannose-binding protein C-like [K03991]
Masp1 (124993448): mannan-binding lectin serine protease 1 isoform X1 [K03992; EC 3.4.21.-]
Masp2 (124991948): mannan-binding lectin serine protease 2-like isoform X1 [K03993; EC 3.4.21.104]
124964350: complement C5 isoform X1 [K03994]
C6 (124987052): complement component 6 [K03995]
C7 (124987380): complement component 7 [K03996]
C8a (124966713): complement component 8 subunit alpha [K03997]
C8b (124963658): complement component 8 subunit beta [K03998]
C8g (124964721): complement component 8 subunit gamma [K03999]
C9 (124986334): complement component 9 [K04000]
C3ar1 (124983569): C3a anaphylatoxin chemotactic receptor-like [K04009]
C5ar1 (124967614): C5a anaphylatoxin chemotactic receptor 1-like [K04010]
Agtr1 (124992863): type-1 angiotensin II receptor [K04166]
124989791: proto-oncogene Mas [K04303]
Egfr (124990601): epidermal growth factor receptor isoform X1 [K04361; EC 2.7.10.1]
Mapk3 (124970294): mitogen-activated protein kinase 3 [K04371; EC 2.7.11.24]
Mapk1 (124990635): LOW QUALITY PROTEIN: mitogen-activated protein kinase 1-like [K04371; EC 2.7.11.24]
Fos (124977967): protein c-Fos [K04379]
Tab2 (124988761): TAK1-binding protein 2 [K04404]
Map3k7 (124988810): mitogen-activated protein kinase kinase kinase 7 isoform X1 [K04427; EC 2.7.11.25]
Mapk8 (124984745): mitogen-activated protein kinase 8 isoform X1 [K04440; EC 2.7.11.24]
Mapk9 (124986765): mitogen-activated protein kinase 9 isoform X1 [K04440; EC 2.7.11.24]
Mapk10 (124994121): mitogen-activated protein kinase 10 isoform X1 [K04440; EC 2.7.11.24]
124978202: mitogen-activated protein kinase 14-like isoform X1 [K04441; EC 2.7.11.24]
Mapk12 (124982485): mitogen-activated protein kinase 12 isoform X1 [K04441; EC 2.7.11.24]
Mapk11 (124982486): LOW QUALITY PROTEIN: mitogen-activated protein kinase 11-like [K04441; EC 2.7.11.24]
Mapk14 (124988515): mitogen-activated protein kinase 14 isoform X1 [K04441; EC 2.7.11.24]
Mapk13 (124989076): mitogen-activated protein kinase 13 [K04441; EC 2.7.11.24]
Fam228a (124963740): transcription factor AP-1 [K04448]
Jun (124991717): transcription factor AP-1 [K04448]
Chuk (124985256): inhibitor of nuclear factor kappa-B kinase subunit alpha isoform X1 [K04467; EC 2.7.11.10]
Stat3 (124978933): signal transducer and activator of transcription 3 [K04692]
Irf9 (124976669): interferon regulatory factor 9 [K04693]
Myd88 (124968831): myeloid differentiation primary response protein MyD88 [K04729]
Irak1 (124972468): interleukin-1 receptor-associated kinase 1-like isoform X1 [K04730; EC 2.7.11.1]
Irak4 (124983710): interleukin-1 receptor-associated kinase 4 isoform X1 [K04733; EC 2.7.11.1]
Nfkbia (124978214): NF-kappa-B inhibitor alpha [K04734]
Rela (124960546): transcription factor p65 [K04735]
Il6r (124986916): interleukin-6 receptor subunit alpha-like isoform X1 [K05055]
Il6st (124986719): interleukin-6 receptor subunit beta isoform X1 [K05060]
Ifnar1 (124992745): interferon alpha/beta receptor 1-like isoform X1 [K05130]
Ifnar2 (124992613): interferon alpha/beta receptor 2-like isoform X1 [K05131]
Tlr7 (124971905): toll-like receptor 7 [K05404]
Il6 (124990183): interleukin 6 [K05405]
Il12a (124993138): interleukin 12A [K05406]
Tbk1 (124983333): LOW QUALITY PROTEIN: serine/threonine-protein kinase TBK1-like [K05410; EC 2.7.11.10]
Irf3 (124967322): interferon regulatory factor 3-like isoform X1 [K05411]
124964632: interferon alpha [K05414]
124964656: interferon alpha [K05414]
124964659: interferon alpha [K05414]
124964665: interferon alpha [K05414]
124964666: interferon alpha [K05414]
124964667: interferon alpha [K05414]
124964668: interferon alpha [K05414]
124964675: interferon alpha [K05414]
124964679: interferon alpha [K05414]
124964683: interferon alpha [K05414]
124964869: interferon alpha [K05414]
124963924: interferon beta [K05415]
124963958: interferon beta [K05415]
124964114: interferon beta [K05415]
Ifnb1 (124964969): interferon beta [K05415]
124965019: interferon beta [K05415]
Csf3 (124980690): granulocyte colony-stimulating factor [K05423]
Il12b (124987404): interleukin 12B [K05425]
Csf2 (124987664): granulocyte-macrophage colony-stimulating factor [K05427]
Il2 (124994815): interleukin 2 [K05429]
Syk (124965691): tyrosine-protein kinase SYK isoform X1 [K05855; EC 2.7.10.2]
Plcg2 (124966613): 1-phosphatidylinositol 4,5-bisphosphate phosphodiesterase gamma-2 [K05859; EC 3.1.4.11]
Adam17 (124962735): disintegrin and metalloproteinase domain-containing protein 17 isoform X1 [K06059; EC 3.4.24.86]
Fcgr2a (124993167): low affinity immunoglobulin gamma Fc region receptor III-like isoform X1 [K06472]
Selp (124962451): selectin, platelet [K06496]
Nrp1 (124961609): neuropilin 1 [K06724]
124974743: uncharacterized protein LOC124974743 [K06856]
Ikbkb (124983354): inhibitor of nuclear factor kappa-B kinase subunit beta isoform X1 [K07209; EC 2.7.11.10]
Ikbkg (124971778): inhibitor of nuclear factor kappa-B kinase subunit gamma [K07210]
Ikbke (124962122): inhibitor of nuclear factor kappa-B kinase subunit epsilon isoform X1 [K07211; EC 2.7.11.10]
Hbegf (124987586): proheparin-binding EGF-like growth factor [K08523]
Tmprss2 (124992941): transmembrane protease serine 2-like [K09633; EC 3.4.21.122]
Ace2 (124971823): angiotensin-converting enzyme 2 [K09708; EC 3.4.17.23]
124994380: interleukin 8 [K10030]
Cxcl8 (124994632): interleukin 8 [K10030]
Tlr2 (124994917): toll-like receptor 2 [K10159]
Tlr4 (124964909): toll-like receptor 4 [K10160]
Tlr8 (124972416): toll-like receptor 8 [K10170]
Jak1 (124977081): tyrosine-protein kinase JAK1 [K11217; EC 2.7.10.2]
Tyk2 (124968696): non-receptor tyrosine-protein kinase TYK2-like isoform X1 [K11219; EC 2.7.10.2]
Stat1 (124979200): signal transducer and activator of transcription 1 [K11220]
Stat2 (124983364): signal transducer and activator of transcription 2 [K11221]
Isg15 (124975991): ubiquitin-like protein ISG15 [K12159]
Rigi (124964894): antiviral innate immune response receptor RIG-I-like [K12646; EC 5.6.2.6]
Ifih1 (124980157): interferon-induced helicase C domain-containing protein 1-like isoform X1 [K12647; EC 5.6.2.6]
Mavs (124976774): mitochondrial antiviral-signaling protein [K12648]
Sting1 (124986514): stimulator of interferon genes protein-like isoform X1 [K12654]
Cxcl10 (124994809): C-X-C motif chemokine 10 [K12671]
Nlrp3 (124974014): NACHT, LRR and PYD domains-containing protein 3-like isoform X1 [K12800]
Adar (124983355): double-stranded RNA-specific adenosine deaminase-like isoform X1 [K12968; EC 3.5.4.37]
124991784: 2'-5'-oligoadenylate synthase 1-like [K14216; EC 2.7.7.84]
124980085: C-C motif chemokine 2 [K14624]
124980086: C-C motif chemokine 2 [K14624]
Eif2ak2 (124963590): interferon-induced, double-stranded RNA-activated protein kinase-like isoform X1 [K16195; EC 2.7.11.1]
Cgas (124988764): cyclic GMP-AMP synthase-like [K17834; EC 2.7.7.86]
Prkcb (124970211): LOW QUALITY PROTEIN: protein kinase C beta type-like [K19662; EC 2.7.11.13]
Prkcg (124967611): protein kinase C gamma type [K19663; EC 2.7.11.13]
Cybb (124972580): cytochrome b-245 heavy chain [K21421; EC 1.-.-.-]
